EMBL GEMs Roseivivax halodurans JCM 10272: Polyprenyl Metabolism
Organism: Roseivivax halodurans JCM 10272
3 reactions and 2 genes.
The model file names no subsystems; reactions are grouped by the subsystem or pathway that their identifiers have in BiGG, VMH, KEGG or MetaCyc, so a group may be only a fragment of its pathway.

1. Decaprenyl synthase (DPPS), EC 2.5.1.91
   Farnesyl diphosphate + 7 Isopentenyl diphosphate -> 7 Diphosphate + All trans Decaprenyl diphosphate  (cytosol)
   Genes: WP_037257814.1

2. Undecaprenyl-diphosphate synthase (UDPDPS)
   Isopentenyl diphosphate + All trans Decaprenyl diphosphate -> Diphosphate + Undecaprenyl diphosphate  (cytosol)
   Genes: WP_037257814.1

3. 2C-methyl-D-erythritol 2,4 cyclodiphosphate dehydratase (MECDPDH)
   2-C-methyl-D-erythritol 2,4-cyclodiphosphate + H+ -> 1-hydroxy-2-methyl-2-(E)-butenyl 4-diphosphate + H2O  (cytosol)
   Genes: WP_037257572.1